# Protein homeostasis > ubiquitin-proteasome system > ubiquitin-fold protein conjugation > Cullin-based ubiquitylation complexes > SKP1-CUL1-FBX (SCF) E3 ubiquitin ligase complexes

Organism: Lupinus albus
Source: MapMan bin assignment (PLAZA 5.0)

Protein homeostasis > ubiquitin-proteasome system > ubiquitin-fold protein conjugation > Cullin-based ubiquitylation complexes > SKP1-CUL1-FBX (SCF) E3 ubiquitin ligase complexes > scaffold component CUL1/CUL2 (5):
- Lalb_Chr07g0177651
- Lalb_Chr21g0306781
- Lalb_Chr13g0303721
- Lalb_Chr20g0114481
- Lalb_Chr12g0196521

Protein homeostasis > ubiquitin-proteasome system > ubiquitin-fold protein conjugation > Cullin-based ubiquitylation complexes > SKP1-CUL1-FBX (SCF) E3 ubiquitin ligase complexes > target protein binding component SKP1/ASK1 (17):
- Lalb_Chr20g0108501
- Lalb_Chr05g0215571
- Lalb_Chr23g0277311
- Lalb_Chr16g0377421
- Lalb_Chr14g0366951
- Lalb_Chr02g0143401
- Lalb_Chr16g0391451
- Lalb_Chr17g0339551
- Lalb_Chr09g0321561
- Lalb_Chr23g0277691
- Lalb_Chr09g0334241
- Lalb_Chr19g0130721
- Lalb_Chr23g0277711
- Lalb_Chr16g0391441
- Lalb_Chr05g0212221
- Lalb_Chr10g0096881
- Lalb_Chr04g0257001

Protein homeostasis > ubiquitin-proteasome system > ubiquitin-fold protein conjugation > Cullin-based ubiquitylation complexes > SKP1-CUL1-FBX (SCF) E3 ubiquitin ligase complexes > UBQ-E2-recruiting component RBX1 (3):
- Lalb_Chr01g0005601
- Lalb_Chr03g0028791
- Lalb_Chr19g0135761

Protein homeostasis > ubiquitin-proteasome system > ubiquitin-fold protein conjugation > Cullin-based ubiquitylation complexes > SKP1-CUL1-FBX (SCF) E3 ubiquitin ligase complexes > F-BOX substrate adaptor activities (81):
- Lalb_Chr01g0003101
- Lalb_Chr01g0004851
- Lalb_Chr01g0018111
- Lalb_Chr02g0141321
- Lalb_Chr02g0142411
- Lalb_Chr02g0154961
- Lalb_Chr03g0032351
- Lalb_Chr03g0041721
- Lalb_Chr04g0249291
- Lalb_Chr04g0253081
- Lalb_Chr04g0258341
- Lalb_Chr04g0261791
- Lalb_Chr04g0264041
- Lalb_Chr04g0264621
- Lalb_Chr05g0213321
- Lalb_Chr05g0213421
- Lalb_Chr06g0163831
- Lalb_Chr06g0164971
- Lalb_Chr06g0175081
- Lalb_Chr07g0185731
- Lalb_Chr07g0190871
- Lalb_Chr08g0236591
- Lalb_Chr08g0237261
- Lalb_Chr08g0240891
- Lalb_Chr08g0241301
- Lalb_Chr08g0242131
- Lalb_Chr09g0327461
- Lalb_Chr09g0334231
- Lalb_Chr10g0092641
- Lalb_Chr10g0093051
- Lalb_Chr10g0096491
- Lalb_Chr10g0102481
- Lalb_Chr10g0106151
- Lalb_Chr11g0065331
- Lalb_Chr11g0065361
- Lalb_Chr11g0065391
- Lalb_Chr11g0065581
- Lalb_Chr11g0066051
- Lalb_Chr11g0066321
- Lalb_Chr12g0201651
- Lalb_Chr12g0207441
- Lalb_Chr12g0209141
- Lalb_Chr13g0293451
- Lalb_Chr13g0297731
- Lalb_Chr13g0300781
- Lalb_Chr14g0368481
- Lalb_Chr15g0082501
- Lalb_Chr15g0086751
- Lalb_Chr15g0087251
- Lalb_Chr15g0089091
- Lalb_Chr15g0090111
- Lalb_Chr16g0378591
- Lalb_Chr16g0380381
- Lalb_Chr16g0387961
- Lalb_Chr17g0337021
- Lalb_Chr17g0338731
- Lalb_Chr17g0339731
- Lalb_Chr17g0341671
- Lalb_Chr17g0344231
- Lalb_Chr17g0347811
- Lalb_Chr17g0347821
- Lalb_Chr18g0044251
- Lalb_Chr18g0045911
- Lalb_Chr18g0055311
- Lalb_Chr18g0055981
- Lalb_Chr18g0057181
- Lalb_Chr18g0058531
- Lalb_Chr19g0136491
- Lalb_Chr20g0117841
- Lalb_Chr20g0118311
- Lalb_Chr20g0119291
- Lalb_Chr20g0119471
- Lalb_Chr20g0120651
- Lalb_Chr20g0122281
- Lalb_Chr20g0123431
- Lalb_Chr21g0306291
- Lalb_Chr21g0318461
- Lalb_Chr22g0354901
- Lalb_Chr22g0357521
- Lalb_Chr24g0396391
- Lalb_Chr25g0278701

Protein homeostasis > ubiquitin-proteasome system > ubiquitin-fold protein conjugation > Cullin-based ubiquitylation complexes > SKP1-CUL1-FBX (SCF) E3 ubiquitin ligase complexes > adaptor protein exchange factor (CAND1) (2):
Lalb_Chr15g0090861 Lalb_Chr18g0061171

Identifier: 19.2.2.8.1
Parent bin: Protein homeostasis > ubiquitin-proteasome system > ubiquitin-fold protein conjugation > Cullin-based ubiquitylation complexes
Child terms with annotated genes: Protein homeostasis > ubiquitin-proteasome system > ubiquitin-fold protein conjugation > Cullin-based ubiquitylation complexes > SKP1-CUL1-FBX (SCF) E3 ubiquitin ligase complexes > scaffold component CUL1/CUL2 (5); Protein homeostasis > ubiquitin-proteasome system > ubiquitin-fold protein conjugation > Cullin-based ubiquitylation complexes > SKP1-CUL1-FBX (SCF) E3 ubiquitin ligase complexes > target protein binding component SKP1/ASK1 (17); Protein homeostasis > ubiquitin-proteasome system > ubiquitin-fold protein conjugation > Cullin-based ubiquitylation complexes > SKP1-CUL1-FBX (SCF) E3 ubiquitin ligase complexes > UBQ-E2-recruiting component RBX1 (3); Protein homeostasis > ubiquitin-proteasome system > ubiquitin-fold protein conjugation > Cullin-based ubiquitylation complexes > SKP1-CUL1-FBX (SCF) E3 ubiquitin ligase complexes > F-BOX substrate adaptor activities (81); Protein homeostasis > ubiquitin-proteasome system > ubiquitin-fold protein conjugation > Cullin-based ubiquitylation complexes > SKP1-CUL1-FBX (SCF) E3 ubiquitin ligase complexes > adaptor protein exchange factor (CAND1) (2)
